2795027.4 (emmamglass/ProbioticsAndWomensHealth): Limonene and pinene degradation
Organism: Capnocytophaga periodontitidis
5 reactions and 2 genes.
The model file names no subsystems; reactions are grouped by the subsystem or pathway that their identifiers have in BiGG, VMH, KEGG or MetaCyc, so a group may be only a fragment of its pathway.
Identifiers like apra:G3A50_17825 are KEGG genes, often of other species, which seem to stand in for this genome's matching genes.

1. Perillyl-alcohol:NAD+ oxidoreductase, EC 1.1.1.144
   Perillyl alcohol + NAD ⇌ Perillaldehyde + NADH + H+  (cytosol)
   Genes: ag:AAC25032

2. limonene,NADPH:oxygen oxidoreductase, EC 1.14.13.107
   (+)-Limonene + NADPH + O2 + H+ → Limonene oxide + H2O + NADP  (cytosol)
   Genes: apra:G3A50_17825

3. (S)-limonene,NADH:oxygen oxidoreductase, EC 1.14.13.107
   NADH + O2 + H+ + Limonene → (4S)-Limonene-1,2-epoxide + H2O + NAD  (cytosol)
   Genes: apra:G3A50_17825

4. Limonene 1,2-Monooxygenase, EC 1.14.13.107
   NADH + O2 + H+ + (+)-Limonene → H2O + NAD + Limonene oxide  (cytosol)
   Genes: apra:G3A50_17825

5. (S)-limonene,NADPH:oxygen oxidoreductase, EC 1.14.13.107
   NADPH + O2 + H+ + Limonene → H2O + NADP + (4S)-Limonene-1,2-epoxide  (cytosol)
   Genes: apra:G3A50_17825

Genes: ag:AAC25032, apra:G3A50_17825